Gut microbiome atlas model msp_0971: Glutathione metabolism
Organism: Bacteroides sartorii (metagenomic species pangenome msp_0971)
6 reactions.
The model file names no subsystems; reactions are grouped by the subsystem or pathway that their identifiers have in BiGG, VMH, KEGG or MetaCyc, so a group may be only a fragment of its pathway.

reaction | equation | compartment | EC | gene rule | PMID
rxn00086: glutathione:NADP+ oxidoreductase | NADPH + H+ + Oxidized glutathione → NADP + 2 GSH | cytosol | 1.6.4.2, 1.8.1.7 | - | -
rxn00350: glutathione hydralase (periplasmic) | H2O + GSH ⇌ L-Glutamate + Cys-Gly | cytosol | 2.3.2.2, 3.4.11.4 | - | -
rxn00650: membrane alanyl aminopeptidase | H2O + Cys-Gly ⇌ Glycine + L-Cysteine | cytosol | 3.4.11.2, 3.4.11.1, 3.4.11.23, 3.4.13.3 | - | -
rxn00198: Isocitrate:NADP+ oxidoreductase (decarboxylating) | NADP + Isocitrate → NADPH + CO2 + 2-Oxoglutarate | cytosol | 1.1.1.42 | - | -
rxn12053: 2'-deoxyribonucleoside-diphosphate:tryparedoxin-disulfide | H2O + 2'-Deoxyribonucleoside diphosphate + Tryparedoxin disulfide → 2 H+ + Ribonucleoside diphosphate + Tryparedoxin | cytosol | 1.17.4.1 | - | -
rxn12054: 2'-deoxyribonucleoside-diphosphate:trypanothione-disulfide | TSH + Ribonucleoside diphosphate → H2O + TSST + 2'-Deoxyribonucleoside diphosphate | cytosol | 1.17.4.1 | - | -